Organism: Utricularia gibba
Source: MapMan bin assignment (PLAZA 5.0)

Large subunit zeta (1):
unitig_746.g26699

Large subunit beta (1):
unitig_22.g6363

Medium subunit mu (1):
unitig_899.g14405

MapMan bin: Vesicle trafficking > post-Golgi trafficking > clathrin coated vesicle (CCV) machinery > AP-5 cargo adaptor complex
Identifier: 22.3.1.6
Parent bin: Vesicle trafficking > post-Golgi trafficking > clathrin coated vesicle (CCV) machinery
Child terms with annotated genes: Vesicle trafficking > post-Golgi trafficking > clathrin coated vesicle (CCV) machinery > AP-5 cargo adaptor complex > large subunit zeta (AP5Z) (1); Vesicle trafficking > post-Golgi trafficking > clathrin coated vesicle (CCV) machinery > AP-5 cargo adaptor complex > large subunit beta (AP5B) (1); Vesicle trafficking > post-Golgi trafficking > clathrin coated vesicle (CCV) machinery > AP-5 cargo adaptor complex > medium subunit mu (AP5M) (1)
